IMPORTMODELS (hanpo-GEM): Steroid biosynthesis
Organism: Rhodotorula toruloides
73 reactions and 22 genes.

1. acyl-CoA:sterol acyltransferase (oleoyl-CoA:episterol), ER membrane, EC 2.3.1.26
   oleoyl-CoA + episterol <=> coenzyme A + episteryl oleate  (endoplasmic reticulum membrane)
   Genes: RHTO_00726
   Note: Included by getModelFromHomology

2. acyl-CoA:sterol acyltransferase (oleoyl-CoA:ergosterol), ER membrane, EC 2.3.1.26
   oleoyl-CoA + ergosterol <=> coenzyme A + ergosteryl oleate  (endoplasmic reticulum membrane)
   Genes: RHTO_00726
   Note: Included by getModelFromHomology

3. acyl-CoA:sterol acyltransferase (oleoyl-CoA:fecosterol), ER membrane, EC 2.3.1.26
   oleoyl-CoA + fecosterol <=> coenzyme A + fecosteryl oleate  (endoplasmic reticulum membrane)
   Genes: RHTO_00726
   Note: Included by getModelFromHomology

4. acyl-CoA:sterol acyltransferase (oleoyl-CoA:lanosterol), ER membrane, EC 2.3.1.26
   oleoyl-CoA + lanosterol <=> coenzyme A + lanosteryl oleate  (endoplasmic reticulum membrane)
   Genes: RHTO_00726
   Note: Included by getModelFromHomology

5. acyl-CoA:sterol acyltransferase (oleoyl-CoA:zymosterol), ER membrane, EC 2.3.1.26
   oleoyl-CoA + zymosterol <=> coenzyme A + zymosteryl oleate  (endoplasmic reticulum membrane)
   Genes: RHTO_00726
   Note: Included by getModelFromHomology

6. acyl-CoA:sterol acyltransferase (palmitoleoyl-CoA:episterol), ER membrane, EC 2.3.1.26
   palmitoleoyl-CoA(4-) + episterol <=> coenzyme A + episteryl palmitoleate  (endoplasmic reticulum membrane)
   Genes: RHTO_00726
   Note: Included by getModelFromHomology

7. acyl-CoA:sterol acyltransferase (palmitoleoyl-CoA:ergosterol), ER membrane, EC 2.3.1.26
   palmitoleoyl-CoA(4-) + ergosterol <=> coenzyme A + ergosteryl palmitoleate  (endoplasmic reticulum membrane)
   Genes: RHTO_00726
   Note: Included by getModelFromHomology

8. acyl-CoA:sterol acyltransferase (palmitoleoyl-CoA:fecosterol), ER membrane, EC 2.3.1.26
   palmitoleoyl-CoA(4-) + fecosterol <=> coenzyme A + fecosteryl palmitoleate  (endoplasmic reticulum membrane)
   Genes: RHTO_00726
   Note: Included by getModelFromHomology

9. acyl-CoA:sterol acyltransferase (palmitoleoyl-CoA:lanosterol), ER membrane, EC 2.3.1.26
   palmitoleoyl-CoA(4-) + lanosterol <=> coenzyme A + lanosteryl palmitoleate  (endoplasmic reticulum membrane)
   Genes: RHTO_00726
   Note: Included by getModelFromHomology

10. acyl-CoA:sterol acyltransferase (palmitoleoyl-CoA:zymosterol), ER membrane, EC 2.3.1.26
   palmitoleoyl-CoA(4-) + zymosterol <=> coenzyme A + zymosteryl palmitoleate  (endoplasmic reticulum membrane)
   Genes: RHTO_00726
   Note: Included by getModelFromHomology

11. C-s24 sterol reductase, EC 1.3.1.71
   ergosta-5,7,22,24(28)-tetraen-3beta-ol + H+ + NADPH => ergosterol + NADP(+)  (endoplasmic reticulum)
   Genes: RHTO_07628
   Note: Included by getModelFromHomology

12. lanosterol synthase, EC 5.4.99.7
   (S)-2,3-epoxysqualene => lanosterol  (cytoplasm)
   Genes: RHTO_04192
   Note: Included by getModelFromHomology

13. cytochrome P450 lanosterol 14-alpha-demethylase (NADP), EC 1.14.13.70, 1.6.2.4
   2 H+ + lanosterol + 3 NADPH + 3 oxygen => 4,4-dimethyl-5alpha-cholesta-8,14,24-trien-3beta-ol + formate + 4 H2O + 3 NADP(+)  (cytoplasm)
   Genes: RHTO_03865 and RHTO_06309
   Note: Included by getModelFromHomology

14. C-14 sterol reductase, EC 1.3.1.70
   4,4-dimethyl-5alpha-cholesta-8,14,24-trien-3beta-ol + H+ + NADPH => 14-demethyllanosterol + NADP(+)  (cytoplasm)
   Genes: RHTO_02033
   Note: Included by getModelFromHomology

15. C-4 sterol methyl oxidase (4,4-dimethylzymosterol), EC 1.14.13.72
   14-demethyllanosterol + 3 H+ + 3 NADPH + 3 oxygen => 4beta-methylzymosterol-4alpha-carboxylic acid + 4 H2O + 3 NADP(+)  (cytoplasm)
   Genes: RHTO_02642
   Note: Included by getModelFromHomology

16. C-3 sterol dehydrogenase (4-methylzymosterol), EC 1.1.1.170
   4beta-methylzymosterol-4alpha-carboxylic acid + NAD => 3-dehydro-4-methylzymosterol + carbon dioxide + H+ + NADH  (cytoplasm)
   Genes: RHTO_01752 or RHTO_05176
   Note: Included by getModelFromHomology

17. C-3 sterol keto reductase (4-methylzymosterol), EC 1.1.1.270
   3-dehydro-4-methylzymosterol + H+ + NADPH => 4alpha-methylzymosterol + NADP(+)  (cytoplasm)
   Genes: RHTO_07171
   Note: Identified by MENECO to produce biomass components

18. C-4 methyl sterol oxidase, EC 1.14.13.72
   4alpha-methylzymosterol + H+ + NADPH + oxygen => H2O + NADP(+) + zymosterol intermediate 1a  (cytoplasm)
   Genes: RHTO_02642
   Note: Included by getModelFromHomology

19. C-3 sterol dehydrogenase, EC 1.1.1.170
   NADP(+) + zymosterol intermediate 1c => carbon dioxide + H+ + NADPH + zymosterol intermediate 2  (cytoplasm)
   Genes: RHTO_01752 or RHTO_05176
   Note: Included by getModelFromHomology

20. C-3 sterol keto reductase (zymosterol), EC 1.1.1.270
   H+ + NADPH + zymosterol intermediate 2 => NADP(+) + zymosterol  (cytoplasm)
   Genes: RHTO_07171
   Note: Identified by MENECO to produce biomass components

21. S-adenosyl-methionine delta-24-sterol-c-methyltransferase, EC 2.1.1.41
   S-adenosyl-L-methionine + zymosterol => fecosterol + H+ + S-adenosyl-L-homocysteine  (cytoplasm)
   Genes: RHTO_00856
   Note: Included by getModelFromHomology

22. C-8 sterol isomerase, EC 5.-.-.-
   fecosterol => episterol  (cytoplasm)
   Genes: RHTO_02709
   Note: Included by getModelFromHomology

23. C-5 sterol desaturase, EC 1.14.19.20
   episterol + H+ + NADPH + oxygen => ergosta-5,7,24(28)-trien-3beta-ol + 2 H2O + NADP(+)  (cytoplasm)
   Genes: RHTO_05229
   Note: Included by getModelFromHomology

24. C-22 sterol desaturase (NADP), EC 1.14.19.41
   ergosta-5,7,24(28)-trien-3beta-ol + H+ + NADPH + oxygen => ergosta-5,7,22,24(28)-tetraen-3beta-ol + 2 H2O + NADP(+)  (cytoplasm)
   Genes: RHTO_01252
   Note: Included by getModelFromHomology

25. C-4 methyl sterol oxidase, EC 1.14.13.72
   H+ + NADPH + oxygen + zymosterol intermediate 1a => 2 H2O + NADP(+) + zymosterol intermediate 1b  (cytoplasm)
   Genes: RHTO_02642
   Note: Included by getModelFromHomology

26. C-4 methyl sterol oxidase, EC 1.14.13.72
   H+ + NADPH + oxygen + zymosterol intermediate 1b => H2O + NADP(+) + zymosterol intermediate 1c  (cytoplasm)
   Genes: RHTO_02642
   Note: Included by getModelFromHomology

27. squalene epoxidase (NAD), EC 1.14.14.17
   H+ + NADH + oxygen + squalene => (S)-2,3-epoxysqualene + H2O + NAD  (endoplasmic reticulum)
   Genes: RHTO_01745
   Note: Included by getModelFromHomology

28. squalene epoxidase (NADP), EC 1.14.14.17
   H+ + NADPH + oxygen + squalene => (S)-2,3-epoxysqualene + H2O + NADP(+)  (endoplasmic reticulum)
   Genes: RHTO_01745
   Note: Included by getModelFromHomology

29. squalene synthase, EC 2.5.1.21
   2 farnesyl diphosphate + H+ + NADPH => 2 diphosphate + NADP(+) + squalene  (cytoplasm)
   Genes: RHTO_02590
   Note: Included by getModelFromHomology

30. 1-acyl-sn-glycerol-3-phosphate acyltransferase (1-16:0, 2-18:1), lipid particle, EC 2.3.1.51, 3.1.1.3
   oleoyl-CoA + 1-acyl-sn-glycerol 3-phosphate (16:0) => coenzyme A + phosphatidate (1-16:0, 2-18:1)  (lipid particle)
   Genes: RHTO_06718
   Note: Included by getModelFromHomology

31. 1-acyl-sn-glycerol-3-phosphate acyltransferase (1-16:1, 2-18:1), lipid particle, EC 2.3.1.51, 3.1.1.3
   oleoyl-CoA + 1-acyl-sn-glycerol 3-phosphate (16:1) => coenzyme A + phosphatidate (1-16:1, 2-18:1)  (lipid particle)
   Genes: RHTO_06718
   Note: Included by getModelFromHomology

32. 1-acyl-sn-glycerol-3-phosphate acyltransferase (1-18:0, 2-18:1), lipid particle, EC 2.3.1.51, 3.1.1.3
   oleoyl-CoA + 1-acyl-sn-glycerol 3-phosphate (18:0) => coenzyme A + phosphatidate (1-18:0, 2-18:1)  (lipid particle)
   Genes: RHTO_06718
   Note: Included by getModelFromHomology

33. 1-acyl-sn-glycerol-3-phosphate acyltransferase (1-18:1, 2-18:1), lipid particle, EC 2.3.1.51, 3.1.1.3
   oleoyl-CoA + 1-acyl-sn-glycerol 3-phosphate (18:1) => coenzyme A + phosphatidate (1-18:1, 2-18:1)  (lipid particle)
   Genes: RHTO_06718
   Note: Included by getModelFromHomology

34. diacylglycerol acyltransferase (1-16:0, 2-16:1, 3-16:0), ER membrane, EC 2.3.1.20, 2.3.1.22, 2.3.1.26
   palmitoyl-CoA + diglyceride (1-16:0, 2-16:1) => coenzyme A + triglyceride (1-16:0, 2-16:1, 3-16:0)  (endoplasmic reticulum membrane)
   Genes: RHTO0S_04e04720g or RHTO_00726 or RHTO_01962
   Note: Included by getModelFromHomology

35. diacylglycerol acyltransferase (1-16:0, 2-18:1, 3-16:0), ER membrane, EC 2.3.1.20, 2.3.1.22, 2.3.1.26
   palmitoyl-CoA + diglyceride (1-16:0, 2-18:1) => coenzyme A + triglyceride (1-16:0, 2-18:1, 3-16:0)  (endoplasmic reticulum membrane)
   Genes: RHTO0S_04e04720g or RHTO_00726 or RHTO_01962
   Note: Included by getModelFromHomology

36. diacylglycerol acyltransferase (1-16:1, 2-16:1, 3-16:0), ER membrane, EC 2.3.1.20, 2.3.1.22, 2.3.1.26
   palmitoyl-CoA + diglyceride (1-16:1, 2-16:1) => coenzyme A + triglyceride (1-16:1, 2-16:1, 3-16:0)  (endoplasmic reticulum membrane)
   Genes: RHTO0S_04e04720g or RHTO_00726 or RHTO_01962
   Note: Included by getModelFromHomology

37. diacylglycerol acyltransferase (1-16:1, 2-18:1, 3-16:0), ER membrane, EC 2.3.1.20, 2.3.1.22, 2.3.1.26
   palmitoyl-CoA + diglyceride (1-16:1, 2-18:1) => coenzyme A + triglyceride (1-16:1, 2-18:1, 3-16:0)  (endoplasmic reticulum membrane)
   Genes: RHTO0S_04e04720g or RHTO_00726 or RHTO_01962
   Note: Included by getModelFromHomology

38. diacylglycerol acyltransferase (1-18:0, 2-16:1, 3-16:0), ER membrane, EC 2.3.1.20, 2.3.1.22, 2.3.1.26
   palmitoyl-CoA + diglyceride (1-18:0, 2-16:1) => coenzyme A + triglyceride (1-18:0, 2-16:1, 3-16:0)  (endoplasmic reticulum membrane)
   Genes: RHTO0S_04e04720g or RHTO_00726 or RHTO_01962
   Note: Included by getModelFromHomology

39. diacylglycerol acyltransferase (1-18:0, 2-18:1, 3-16:0), ER membrane, EC 2.3.1.20, 2.3.1.22, 2.3.1.26
   palmitoyl-CoA + diglyceride (1-18:0, 2-18:1) => coenzyme A + triglyceride (1-18:0, 2-18:1, 3-16:0)  (endoplasmic reticulum membrane)
   Genes: RHTO0S_04e04720g or RHTO_00726 or RHTO_01962
   Note: Included by getModelFromHomology

40. diacylglycerol acyltransferase (1-18:1, 2-16:1, 3-16:0), ER membrane, EC 2.3.1.20, 2.3.1.22, 2.3.1.26
   palmitoyl-CoA + diglyceride (1-18:1, 2-16:1) => coenzyme A + triglyceride (1-18:1, 2-16:1, 3-16:0)  (endoplasmic reticulum membrane)
   Genes: RHTO0S_04e04720g or RHTO_00726 or RHTO_01962
   Note: Included by getModelFromHomology

41. diacylglycerol acyltransferase (1-18:1, 2-18:1, 3-16:0), ER membrane, EC 2.3.1.20, 2.3.1.22, 2.3.1.26
   palmitoyl-CoA + diglyceride (1-18:1, 2-18:1) => coenzyme A + triglyceride (1-18:1, 2-18:1, 3-16:0)  (endoplasmic reticulum membrane)
   Genes: RHTO0S_04e04720g or RHTO_00726 or RHTO_01962
   Note: Included by getModelFromHomology

42. diacylglycerol acyltransferase (1-16:0, 2-16:1, 3-16:1), ER membrane, EC 2.3.1.20, 2.3.1.22, 2.3.1.26
   palmitoleoyl-CoA(4-) + diglyceride (1-16:0, 2-16:1) => coenzyme A + triglyceride (1-16:0, 2-16:1, 3-16:1)  (endoplasmic reticulum membrane)
   Genes: RHTO0S_04e04720g or RHTO_00726 or RHTO_01962
   Note: Included by getModelFromHomology

43. diacylglycerol acyltransferase (1-16:0, 2-18:1, 3-16:1), ER membrane, EC 2.3.1.20, 2.3.1.22, 2.3.1.26
   palmitoleoyl-CoA(4-) + diglyceride (1-16:0, 2-18:1) => coenzyme A + triglyceride (1-16:0, 2-18:1, 3-16:1)  (endoplasmic reticulum membrane)
   Genes: RHTO0S_04e04720g or RHTO_00726 or RHTO_01962
   Note: Included by getModelFromHomology

44. diacylglycerol acyltransferase (1-16:1, 2-16:1, 3-16:1), ER membrane, EC 2.3.1.20, 2.3.1.22, 2.3.1.26
   palmitoleoyl-CoA(4-) + diglyceride (1-16:1, 2-16:1) => coenzyme A + triglyceride (1-16:1, 2-16:1, 3-16:1)  (endoplasmic reticulum membrane)
   Genes: RHTO0S_04e04720g or RHTO_00726 or RHTO_01962
   Note: Included by getModelFromHomology

45. diacylglycerol acyltransferase (1-16:1, 2-18:1, 3-16:1), ER membrane, EC 2.3.1.20, 2.3.1.22, 2.3.1.26
   palmitoleoyl-CoA(4-) + diglyceride (1-16:1, 2-18:1) => coenzyme A + triglyceride (1-16:1, 2-18:1, 3-16:1)  (endoplasmic reticulum membrane)
   Genes: RHTO0S_04e04720g or RHTO_00726 or RHTO_01962
   Note: Included by getModelFromHomology

46. diacylglycerol acyltransferase (1-18:0, 2-16:1, 3-16:1), ER membrane, EC 2.3.1.20, 2.3.1.22, 2.3.1.26
   palmitoleoyl-CoA(4-) + diglyceride (1-18:0, 2-16:1) => coenzyme A + triglyceride (1-18:0, 2-16:1, 3-16:1)  (endoplasmic reticulum membrane)
   Genes: RHTO0S_04e04720g or RHTO_00726 or RHTO_01962
   Note: Included by getModelFromHomology

47. diacylglycerol acyltransferase (1-18:0, 2-18:1, 3-16:1), ER membrane, EC 2.3.1.20, 2.3.1.22, 2.3.1.26
   palmitoleoyl-CoA(4-) + diglyceride (1-18:0, 2-18:1) => coenzyme A + triglyceride (1-18:0, 2-18:1, 3-16:1)  (endoplasmic reticulum membrane)
   Genes: RHTO0S_04e04720g or RHTO_00726 or RHTO_01962
   Note: Included by getModelFromHomology

48. diacylglycerol acyltransferase (1-18:1, 2-16:1, 3-16:1), ER membrane, EC 2.3.1.20, 2.3.1.22, 2.3.1.26
   palmitoleoyl-CoA(4-) + diglyceride (1-18:1, 2-16:1) => coenzyme A + triglyceride (1-18:1, 2-16:1, 3-16:1)  (endoplasmic reticulum membrane)
   Genes: RHTO0S_04e04720g or RHTO_00726 or RHTO_01962
   Note: Included by getModelFromHomology

49. diacylglycerol acyltransferase (1-18:1, 2-18:1, 3-16:1), ER membrane, EC 2.3.1.20, 2.3.1.22, 2.3.1.26
   palmitoleoyl-CoA(4-) + diglyceride (1-18:1, 2-18:1) => coenzyme A + triglyceride (1-18:1, 2-18:1, 3-16:1)  (endoplasmic reticulum membrane)
   Genes: RHTO0S_04e04720g or RHTO_00726 or RHTO_01962
   Note: Included by getModelFromHomology

50. diacylglycerol acyltransferase (1-16:0, 2-16:1, 3-18:0), ER membrane, EC 2.3.1.20, 2.3.1.22, 2.3.1.26
   stearoyl-CoA + diglyceride (1-16:0, 2-16:1) => coenzyme A + triglyceride (1-16:0, 2-16:1, 3-18:0)  (endoplasmic reticulum membrane)
   Genes: RHTO0S_04e04720g or RHTO_00726 or RHTO_01962
   Note: Included by getModelFromHomology

51. diacylglycerol acyltransferase (1-16:0, 2-18:1, 3-18:0), ER membrane, EC 2.3.1.20, 2.3.1.22, 2.3.1.26
   stearoyl-CoA + diglyceride (1-16:0, 2-18:1) => coenzyme A + triglyceride (1-16:0, 2-18:1, 3-18:0)  (endoplasmic reticulum membrane)
   Genes: RHTO0S_04e04720g or RHTO_00726 or RHTO_01962
   Note: Included by getModelFromHomology

52. diacylglycerol acyltransferase (1-16:1, 2-16:1, 3-18:0), ER membrane, EC 2.3.1.20, 2.3.1.22, 2.3.1.26
   stearoyl-CoA + diglyceride (1-16:1, 2-16:1) => coenzyme A + triglyceride (1-16:1, 2-16:1, 3-18:0)  (endoplasmic reticulum membrane)
   Genes: RHTO0S_04e04720g or RHTO_00726 or RHTO_01962
   Note: Included by getModelFromHomology

53. diacylglycerol acyltransferase (1-16:1, 2-18:1, 3-18:0), ER membrane, EC 2.3.1.20, 2.3.1.22, 2.3.1.26
   stearoyl-CoA + diglyceride (1-16:1, 2-18:1) => coenzyme A + triglyceride (1-16:1, 2-18:1, 3-18:0)  (endoplasmic reticulum membrane)
   Genes: RHTO0S_04e04720g or RHTO_00726 or RHTO_01962
   Note: Included by getModelFromHomology

54. diacylglycerol acyltransferase (1-18:0, 2-16:1, 3-18:0), ER membrane, EC 2.3.1.20, 2.3.1.22, 2.3.1.26
   stearoyl-CoA + diglyceride (1-18:0, 2-16:1) => coenzyme A + triglyceride (1-18:0, 2-16:1, 3-18:0)  (endoplasmic reticulum membrane)
   Genes: RHTO0S_04e04720g or RHTO_00726 or RHTO_01962
   Note: Included by getModelFromHomology

55. diacylglycerol acyltransferase (1-18:0, 2-18:1, 3-18:0), ER membrane, EC 2.3.1.20, 2.3.1.22, 2.3.1.26
   stearoyl-CoA + diglyceride (1-18:0, 2-18:1) => coenzyme A + triglyceride (1-18:0, 2-18:1, 3-18:0)  (endoplasmic reticulum membrane)
   Genes: RHTO0S_04e04720g or RHTO_00726 or RHTO_01962
   Note: Included by getModelFromHomology

56. diacylglycerol acyltransferase (1-18:1, 2-16:1, 3-18:0), ER membrane, EC 2.3.1.20, 2.3.1.22, 2.3.1.26
   stearoyl-CoA + diglyceride (1-18:1, 2-16:1) => coenzyme A + triglyceride (1-18:1, 2-16:1, 3-18:0)  (endoplasmic reticulum membrane)
   Genes: RHTO0S_04e04720g or RHTO_00726 or RHTO_01962
   Note: Included by getModelFromHomology

57. diacylglycerol acyltransferase (1-18:1, 2-18:1, 3-18:0), ER membrane, EC 2.3.1.20, 2.3.1.22, 2.3.1.26
   stearoyl-CoA + diglyceride (1-18:1, 2-18:1) => coenzyme A + triglyceride (1-18:1, 2-18:1, 3-18:0)  (endoplasmic reticulum membrane)
   Genes: RHTO0S_04e04720g or RHTO_00726 or RHTO_01962
   Note: Included by getModelFromHomology

58. diacylglycerol acyltransferase (1-16:0, 2-16:1, 3-18:1), ER membrane, EC 2.3.1.20, 2.3.1.22, 2.3.1.26
   oleoyl-CoA + diglyceride (1-16:0, 2-16:1) => coenzyme A + triglyceride (1-16:0, 2-16:1, 3-18:1)  (endoplasmic reticulum membrane)
   Genes: RHTO0S_04e04720g or RHTO_00726 or RHTO_01962
   Note: Included by getModelFromHomology

59. diacylglycerol acyltransferase (1-16:0, 2-18:1, 3-18:1), ER membrane, EC 2.3.1.20, 2.3.1.22, 2.3.1.26
   oleoyl-CoA + diglyceride (1-16:0, 2-18:1) => coenzyme A + triglyceride (1-16:0, 2-18:1, 3-18:1)  (endoplasmic reticulum membrane)
   Genes: RHTO0S_04e04720g or RHTO_00726 or RHTO_01962
   Note: Included by getModelFromHomology

60. diacylglycerol acyltransferase (1-16:1, 2-16:1, 3-18:1), ER membrane, EC 2.3.1.20, 2.3.1.22, 2.3.1.26
   oleoyl-CoA + diglyceride (1-16:1, 2-16:1) => coenzyme A + triglyceride (1-16:1, 2-16:1, 3-18:1)  (endoplasmic reticulum membrane)
   Genes: RHTO0S_04e04720g or RHTO_00726 or RHTO_01962
   Note: Included by getModelFromHomology

61. diacylglycerol acyltransferase (1-16:1, 2-18:1, 3-18:1), ER membrane, EC 2.3.1.20, 2.3.1.22, 2.3.1.26
   oleoyl-CoA + diglyceride (1-16:1, 2-18:1) => coenzyme A + triglyceride (1-16:1, 2-18:1, 3-18:1)  (endoplasmic reticulum membrane)
   Genes: RHTO0S_04e04720g or RHTO_00726 or RHTO_01962
   Note: Included by getModelFromHomology

62. diacylglycerol acyltransferase (1-18:0, 2-16:1, 3-18:1), ER membrane, EC 2.3.1.20, 2.3.1.22, 2.3.1.26
   oleoyl-CoA + diglyceride (1-18:0, 2-16:1) => coenzyme A + triglyceride (1-18:0, 2-16:1, 3-18:1)  (endoplasmic reticulum membrane)
   Genes: RHTO0S_04e04720g or RHTO_00726 or RHTO_01962
   Note: Included by getModelFromHomology

63. diacylglycerol acyltransferase (1-18:0, 2-18:1, 3-18:1), ER membrane, EC 2.3.1.20, 2.3.1.22, 2.3.1.26
   oleoyl-CoA + diglyceride (1-18:0, 2-18:1) => coenzyme A + triglyceride (1-18:0, 2-18:1, 3-18:1)  (endoplasmic reticulum membrane)
   Genes: RHTO0S_04e04720g or RHTO_00726 or RHTO_01962
   Note: Included by getModelFromHomology

64. diacylglycerol acyltransferase (1-18:1, 2-16:1, 3-18:1), ER membrane, EC 2.3.1.20, 2.3.1.22, 2.3.1.26
   oleoyl-CoA + diglyceride (1-18:1, 2-16:1) => coenzyme A + triglyceride (1-18:1, 2-16:1, 3-18:1)  (endoplasmic reticulum membrane)
   Genes: RHTO0S_04e04720g or RHTO_00726 or RHTO_01962
   Note: Included by getModelFromHomology

65. diacylglycerol acyltransferase (1-18:1, 2-18:1, 3-18:1), ER membrane, EC 2.3.1.20, 2.3.1.22, 2.3.1.26
   oleoyl-CoA + diglyceride (1-18:1, 2-18:1) => coenzyme A + triglyceride (1-18:1, 2-18:1, 3-18:1)  (endoplasmic reticulum membrane)
   Genes: RHTO0S_04e04720g or RHTO_00726 or RHTO_01962
   Note: Included by getModelFromHomology

66. ergosteryl ester hydrolase (16:1), lipid particle, EC 3.1.1.13
   ergosteryl palmitoleate + H2O => ergosterol + H+ + palmitoleate  (lipid particle)
   Genes: RHTO_01062
   Note: Included by getModelFromHomology

67. ergosteryl ester hydrolase (18:1), lipid particle, EC 3.1.1.13
   H2O + ergosteryl oleate => ergosterol + H+ + oleate  (lipid particle)
   Genes: RHTO_01062
   Note: Included by getModelFromHomology

68. TAG lipase (1-16:0, 2-16:1, 3-16:0), lipid particle, EC 3.1.1.-, 3.1.1.3
   triglyceride (1-16:0, 2-16:1, 3-16:0) + H2O => H+ + palmitate + diglyceride (1-16:0, 2-16:1)  (lipid particle)
   Genes: RHTO_00361
   Note: Included by getModelFromHomology

69. PE phospholipase A2 (1-16:0, 2-16:1), lipid particle, EC 3.1.1.3
   H2O + phosphatidylethanolamine (1-16:0, 2-16:1) => H+ + palmitoleate + 1-acylglycerophosphoethanolamine (16:0)  (lipid particle)
   Genes: RHTO_03931
   Note: Identified from homology, manual curation

70. PE phospholipase A2 (1-16:1, 2-16:1), lipid particle, EC 3.1.1.3
   H2O + phosphatidylethanolamine (1-16:1, 2-16:1) => H+ + palmitoleate + 1-acylglycerophosphoethanolamine (16:1)  (lipid particle)
   Genes: RHTO_03931
   Note: Identified from homology, manual curation

71. PE phospholipase A2 (1-18:0, 2-16:1), lipid particle, EC 3.1.1.3
   H2O + phosphatidylethanolamine (1-18:0, 2-16:1) => H+ + palmitoleate + 1-acylglycerophosphoethanolamine (18:0)  (lipid particle)
   Genes: RHTO_03931
   Note: Identified from homology, manual curation

72. PE phospholipase A2 (1-18:1, 2-16:1), lipid particle, EC 3.1.1.3
   H2O + phosphatidylethanolamine (1-18:1, 2-16:1) => H+ + palmitoleate + 1-acylglycerophosphoethanolamine (18:1)  (lipid particle)
   Genes: RHTO_03931
   Note: Identified from homology, manual curation

73. PE phospholipase A2 (1-16:1, 2-18:1), lipid particle, EC 3.1.1.3
   H2O + phosphatidylethanolamine (1-16:1, 2-18:1) => H+ + oleate + 1-acylglycerophosphoethanolamine (16:1)  (lipid particle)
   Genes: RHTO_03931
   Note: Identified from homology, manual curation